Protein translocation > peroxisome > importomer translocation system > receptor monoubiquitination system > membrane anchor component Pex22
Panicum hallii, MapMan bin assignment (PLAZA 5.0)

Identifier: 23.4.1.3.3
Parent bin: Protein translocation > peroxisome > importomer translocation system > receptor monoubiquitination system

Genes assigned to this bin (2):
- Pahal.7G334200
- Pahal.7G300800
